Biosynthesis of various other secondary metabolites - Dickeya solani IPO 2222
KEGG pathway dso00997
Organism: Dickeya solani IPO 2222 (Prokaryotes > Bacteria > Enterobacteria > Dickeya)
The steps and any description are KEGG's general ones. This genome's genes are matched to them by orthology.
Class: Metabolism > Biosynthesis of other secondary metabolites

[Reactions]
L-Tyrosine => (2S)-3-(4-Hydroxyphenyl)-2-isocyanopropanoate. L-Tyrosine + D-Ribulose 5-phosphate <=> (2S)-3-(4-Hydroxyphenyl)-2-isocyanopropanoate + Hydroxyacetone + Formaldehyde + Orthophosphate + H2O (R12150, EC 4.1.99.24). Catalysed by L-tyrosine isonitrile synthase: A4U42_14185.
2-[(2-Aminoethylcarbamoyl)methyl]-2-hydroxybutanedioate => 2-[(L-Alanin-3-ylcarbamoyl)methyl]-3-(2-aminoethylcarbamoyl)-2-hydroxypropanoate. ATP + 2-[(2-Aminoethylcarbamoyl)methyl]-2-hydroxybutanedioate + L-2,3-Diaminopropanoate <=> AMP + Diphosphate + 2-[(L-Alanin-3-ylcarbamoyl)methyl]-3-(2-aminoethylcarbamoyl)-2-hydroxypropanoate (R12311, EC 6.3.2.55). Catalysed by 2-[(L-alanin-3-ylcarbamoyl)methyl]-3-(2-aminoethylcarbamoyl)-2-hydroxypropanoate/diaminobutyryl-citryl-ethanolamine synthase: A4U42_16815.
2-[(L-Alanin-3-ylcarbamoyl)methyl]-3-(2-aminoethylcarbamoyl)-2-hydroxypropanoate => Staphyloferrin B. ATP + 2-[(L-Alanin-3-ylcarbamoyl)methyl]-3-(2-aminoethylcarbamoyl)-2-hydroxypropanoate + 2-Oxoglutarate <=> AMP + Diphosphate + Staphyloferrin B (R12312, EC 6.3.2.56). Catalysed by staphyloferrin B/achromobactin synthase: A4U42_16825.
